Glycogen biosynthesis in Agrococcus carbonis

Class: Glycan biosynthesis. Proteins placed by automatic annotation (unreviewed entries).

Member: glucose-1-phosphate adenylyltransferase (EC 2.7.7.27). Genes: glgC (SAMN04489719_0152, A0A1H1KV08)
  alpha-D-glucose 1-phosphate + ATP + H(+) = ADP-alpha-D-glucose + diphosphate [RHEA:12120]
Member: maltokinase (EC 2.7.1.175). Genes: SAMN04489719_2138 (A0A1H1RJK0)
  D-maltose + ATP = alpha-maltose 1-phosphate + ADP + H(+) [RHEA:31915]
Other members. Genes: glgB (SAMN04489719_0448, A0A1H1L6K4)
